Pathway: Nicotinate and nicotinamide metabolism - Sulfodiicoccus acidiphilus
KEGG pathway sacd00760
Organism: Sulfodiicoccus acidiphilus (Prokaryotes > Archaea > Thermoproteota > Sulfodiicoccus)
Projected from a reference pathway through KEGG orthologs, so not all of it need apply to this organism.
Class: Metabolism > Metabolism of cofactors and vitamins

[Reactions]
Maleamate => Maleic acid. Maleic acid + Ammonia <=> Maleamate + H2O (R03540, EC 3.5.1.107). Catalysed by maleamate amidohydrolase: HS1genome_0542.
Nicotinate D-ribonucleotide <=> Deamino-NAD+. ATP + Nicotinate D-ribonucleotide <=> Diphosphate + Deamino-NAD+ (R03005, EC 2.7.7.1). Catalysed by nicotinamide-nucleotide adenylyltransferase: HS1genome_2328.
Deamino-NAD+ => NAD+. ATP + Deamino-NAD+ + Ammonia <=> AMP + Diphosphate + NAD+ (R00189, EC 6.3.1.5). Catalysed by NAD+ synthase: HS1genome_1495.
Succinate semialdehyde => Succinate. Succinate semialdehyde + NAD+ + H2O <=> Succinate + NADH + H+ (R00713, EC 1.2.1.16). Catalysed by succinate-semialdehyde dehydrogenase / glutarate-semialdehyde dehydrogenase: HS1genome_2194.
Succinate semialdehyde => Succinate. Succinate semialdehyde + NADP+ + H2O <=> Succinate + NADPH + H+ (R00714, EC 1.2.1.16, 1.2.1.79). Catalysed by succinate-semialdehyde dehydrogenase / glutarate-semialdehyde dehydrogenase: HS1genome_2194.
Nicotinate D-ribonucleotide <=> Nicotinate. Nicotinate D-ribonucleotide + Diphosphate + ADP + Orthophosphate <=> Nicotinate + 5-Phospho-alpha-D-ribose 1-diphosphate + ATP + H2O + H+ (R01724, EC 6.3.4.21). Catalysed by nicotinate phosphoribosyltransferase: HS1genome_0936.
Nicotinamide D-ribonucleotide <=> NAD+. ATP + Nicotinamide D-ribonucleotide <=> Diphosphate + NAD+ (R00137, EC 2.7.7.1). Catalysed by nicotinamide-nucleotide adenylyltransferase: HS1genome_2328.
NAD+ => NADP+. ATP + NAD+ <=> ADP + NADP+ (R00104, EC 2.7.1.23). Catalysed by NAD+ kinase: HS1genome_0482.
